Alpha-ribazole biosynthesis in Methylogaea oryzae

Class: Nucleoside biosynthesis. Proteins placed by automatic annotation (unreviewed entries).

Sub-pathway: alpha-ribazole from 5,6-dimethylbenzimidazole
Step 1 of 2: nicotinate-nucleotide--dimethylbenzimidazole phosphoribosyltransferase (EC 2.4.2.21). Genes: cobT (MoryE10_11230, A0A8D4VNW2)
  5,6-dimethylbenzimidazole + nicotinate beta-D-ribonucleotide = alpha-ribazole 5'-phosphate + nicotinate + H(+) [RHEA:11196]
